MapMan bin: Protein translocation > nucleus > nucleocytoplasmic transport > nuclear pore complex (NPC) > inner ring
Species: Allium sativum
Database: MapMan bin assignment (PLAZA 5.0)
Identifier: 23.5.1.1.2
Parent bin: Protein translocation > nucleus > nucleocytoplasmic transport > nuclear pore complex (NPC)
Child terms with annotated genes: Protein translocation > nucleus > nucleocytoplasmic transport > nuclear pore complex (NPC) > inner ring > scaffold nucleoporin (NUP205) (1); Protein translocation > nucleus > nucleocytoplasmic transport > nuclear pore complex (NPC) > inner ring > scaffold nucleoporin (NUP188) (1); Protein translocation > nucleus > nucleocytoplasmic transport > nuclear pore complex (NPC) > inner ring > scaffold nucleoporin (NUP155) (3); Protein translocation > nucleus > nucleocytoplasmic transport > nuclear pore complex (NPC) > inner ring > scaffold nucleoporin (CPR5) (2)

Protein translocation > nucleus > nucleocytoplasmic transport > nuclear pore complex (NPC) > inner ring > scaffold nucleoporin (NUP205) (1):
Asa3G02534

Protein translocation > nucleus > nucleocytoplasmic transport > nuclear pore complex (NPC) > inner ring > scaffold nucleoporin (NUP188) (1):
Asa2G05429

Protein translocation > nucleus > nucleocytoplasmic transport > nuclear pore complex (NPC) > inner ring > scaffold nucleoporin (NUP155) (3):
- Asa1G04323
- Asa1G04324
- Asa6G06074

Protein translocation > nucleus > nucleocytoplasmic transport > nuclear pore complex (NPC) > inner ring > scaffold nucleoporin (CPR5) (2):
- Asa6G00860
- Asa8G04490
